Fatty Acid Degradation in Sphingopyxis sp. 113P3
Subsystem of KBase model GCF_001278035.1, a genome-scale metabolic model of Sphingopyxis sp. 113P3. It holds 7 reactions and 39 genes.
The model file names no subsystems; reactions are grouped by the subsystem or pathway that their identifiers have in BiGG, VMH, KEGG or MetaCyc, so a group may be only a fragment of its pathway.

reaction | equation | compartment | EC | gene rule | PMID
(S)-3-Hydroxybutanoyl-CoA:NAD+ oxidoreductase | NAD + (S)-3-Hydroxybutyryl-CoA <=> NADH + H+ + Acetoacetyl-CoA | cytosol | 1.1.1.211, 1.1.1.35 | LH20_RS18250 and LH20_RS12910 and LH20_RS00790 and LH20_RS18360 | -
Acetyl-CoA:acetyl-CoA C-acetyltransferase | 2 Acetyl-CoA <=> CoA + Acetoacetyl-CoA | cytosol | 2.3.1.9 | (LH20_RS02055 and LH20_RS01090 and LH20_RS08340 and LH20_RS21790 and LH20_RS08400 and LH20_RS00780 and LH20_RS12450) or (LH20_RS02055 and LH20_RS01090 and LH20_RS08340 and LH20_RS21790 and LH20_RS08400 and LH20_RS06485 and LH20_RS12870 and LH20_RS00780 and LH20_RS19180 and LH20_RS12820 and LH20_RS03525 and LH20_RS12450) | -
acyl-CoA dehydrogenase (octanoyl-CoA) | NADH + H+ + (2E)-Octenoyl-CoA => NAD + Octanoyl-CoA | cytosol | - | LH20_RS19230 and LH20_RS13055 and LH20_RS08420 and LH20_RS17805 and LH20_RS01085 and LH20_RS12460 and LH20_RS02180 | -
acyl-CoA dehydrogenase (tetradecanoyl-CoA) | NADH + H+ + (2E)-Tetradecenoyl-CoA => NAD + Myristoyl-CoA | cytosol | - | LH20_RS19230 and LH20_RS13055 and LH20_RS08420 and LH20_RS17805 and LH20_RS01085 and LH20_RS12460 and LH20_RS02180 | -
(S)-3-Hydroxybutanoyl-CoA 3-epimerase | (S)-3-Hydroxybutyryl-CoA <=> (R)-3-Hydroxybutanoyl-CoA | cytosol | 5.1.2.3 | LH20_RS00790 and LH20_RS18360 | -
(S)-3-Hydroxybutanoyl-CoA hydro-lyase | (S)-3-Hydroxybutyryl-CoA <=> H2O + Crotonyl-CoA | cytosol | 4.2.1.-, 4.2.1.17, 4.2.1.55 | LH20_RS00860 and LH20_RS19120 and LH20_RS08100 and LH20_RS00790 and LH20_RS18360 and LH20_RS08445 and LH20_RS13820 and LH20_RS18990 and LH20_RS14630 and LH20_RS12470 and LH20_RS03530 and LH20_RS16170 and LH20_RS19035 and LH20_RS19175 and LH20_RS08440 and LH20_RS01410 and LH20_RS09565 | -
Butanoyl-CoA:oxygen 2-oxidoreductase | Crotonyl-CoA + FADH2 => FAD + H+ + Butyryl-CoA | cytosol | 1.3.3.6, 1.3.8.1, 1.3.99.- | LH20_RS12270 | -

Genes: LH20_RS18250, LH20_RS12910, LH20_RS00790, LH20_RS18360, LH20_RS02055, LH20_RS01090, LH20_RS08340, LH20_RS21790, LH20_RS08400, LH20_RS00780, LH20_RS12450, LH20_RS06485, LH20_RS12870, LH20_RS19180, LH20_RS12820, LH20_RS03525, LH20_RS19230, LH20_RS13055, LH20_RS08420, LH20_RS17805, LH20_RS01085, LH20_RS12460, LH20_RS02180, LH20_RS12270, LH20_RS00860, LH20_RS19120, LH20_RS08100, LH20_RS08445, LH20_RS13820, LH20_RS18990, LH20_RS14630, LH20_RS12470, LH20_RS03530, LH20_RS16170, LH20_RS19035, LH20_RS19175, LH20_RS08440, LH20_RS01410, LH20_RS09565